A KEGG organism pathway
Organism: Desulfoluna limicola (Prokaryotes > Bacteria > Thermodesulfobacteriota > Desulfoluna)
The steps and any description are KEGG's general ones. This genome's genes are matched to them by orthology.

## Reaction sequence 1
1) Pyruvate => (S)-2-Acetolactate. (S)-2-Acetolactate + CO2 <=> 2 Pyruvate (R00226, EC 2.2.1.6). Catalysed by acetolactate synthase I/II/III large subunit: ilvB (DSLASN_14840), ilvB-1 (DSLASN_18350), ilvB-2 (DSLASN_20700), DSLASN_23720; acetolactate synthase I/III small subunit: DSLASN_18340, ilvN (DSLASN_20710).
2) (S)-2-Acetolactate <=> 3-Hydroxy-3-methyl-2-oxobutanoic acid (R05071, EC 1.1.1.86). Catalysed by ketol-acid reductoisomerase: ilvC (DSLASN_20740).
3) 3-Hydroxy-3-methyl-2-oxobutanoic acid <=> (R)-2,3-Dihydroxy-3-methylbutanoate. (R)-2,3-Dihydroxy-3-methylbutanoate + NADP+ <=> 3-Hydroxy-3-methyl-2-oxobutanoic acid + NADPH + H+ (R04440, EC 1.1.1.86). Catalysed by ketol-acid reductoisomerase: ilvC.
Alternative to steps 2-3: (S)-2-Acetolactate => (R)-2,3-Dihydroxy-3-methylbutanoate. (R)-2,3-Dihydroxy-3-methylbutanoate + NADP+ <=> (S)-2-Acetolactate + NADPH + H+ (R04439, EC 1.1.1.86). Catalysed by ketol-acid reductoisomerase: ilvC.
4) (R)-2,3-Dihydroxy-3-methylbutanoate => 3-Methyl-2-oxobutanoic acid. (R)-2,3-Dihydroxy-3-methylbutanoate <=> 3-Methyl-2-oxobutanoic acid + H2O (R04441, EC 4.2.1.9). Catalysed by dihydroxy-acid dehydratase: ilvD (DSLASN_20690).
5) 3-Methyl-2-oxobutanoic acid => L-Valine. L-Valine + 2-Oxoglutarate <=> 3-Methyl-2-oxobutanoic acid + L-Glutamate (R01214, EC 2.6.1.42). Catalysed by branched-chain amino acid aminotransferase: ilvE (DSLASN_05050), ilvK (DSLASN_10370), DSLASN_16230.
6) New starting compound: 2-Oxobutanoate => (S)-2-Aceto-2-hydroxybutanoate. Pyruvate + 2-Oxobutanoate <=> (S)-2-Aceto-2-hydroxybutanoate + CO2 (R08648, EC 2.2.1.6). Catalysed by acetolactate synthase I/II/III large subunit: ilvB, ilvB-1, ilvB-2, DSLASN_23720; acetolactate synthase I/III small subunit: DSLASN_18340, ilvN.
7) (S)-2-Aceto-2-hydroxybutanoate <=> (R)-3-Hydroxy-3-methyl-2-oxopentanoate (R05069, EC 1.1.1.86). Catalysed by ketol-acid reductoisomerase: ilvC.
8) (R)-3-Hydroxy-3-methyl-2-oxopentanoate <=> (R)-2,3-Dihydroxy-3-methylpentanoate. (R)-2,3-Dihydroxy-3-methylpentanoate + NADP+ <=> (R)-3-Hydroxy-3-methyl-2-oxopentanoate + NADPH + H+ (R05068, EC 1.1.1.86). Catalysed by ketol-acid reductoisomerase: ilvC.
9) (R)-2,3-Dihydroxy-3-methylpentanoate => (S)-3-Methyl-2-oxopentanoic acid. (R)-2,3-Dihydroxy-3-methylpentanoate <=> (S)-3-Methyl-2-oxopentanoic acid + H2O (R05070, EC 4.2.1.9). Catalysed by dihydroxy-acid dehydratase: ilvD.
10) (S)-3-Methyl-2-oxopentanoic acid => L-Isoleucine. L-Isoleucine + 2-Oxoglutarate <=> (S)-3-Methyl-2-oxopentanoic acid + L-Glutamate (R02199, EC 2.6.1.42). Catalysed by branched-chain amino acid aminotransferase: ilvE, ilvK, DSLASN_16230.

## Reaction sequence 2
1) 3-Methyl-2-oxobutanoic acid + Acetyl-CoA => alpha-Isopropylmalate. alpha-Isopropylmalate + CoA <=> Acetyl-CoA + 3-Methyl-2-oxobutanoic acid + H2O (R01213, EC 2.3.3.13). Catalysed by 2-isopropylmalate synthase: cimA (DSLASN_20720), leuA (DSLASN_20730).
2) alpha-Isopropylmalate <=> (2R,3S)-3-Isopropylmalate. alpha-Isopropylmalate <=> 2-Isopropylmaleate + H2O (R03968, EC 4.2.1.33). Catalysed by 3-isopropylmalate/(R)-2-methylmalate dehydratase large subunit: leuC (DSLASN_04000); 3-isopropylmalate/(R)-2-methylmalate dehydratase small subunit: leuD (DSLASN_04010). Then: (2R,3S)-3-Isopropylmalate <=> 2-Isopropylmaleate + H2O (R04001, EC 4.2.1.33). Catalysed by 3-isopropylmalate/(R)-2-methylmalate dehydratase large subunit: leuC; 3-isopropylmalate/(R)-2-methylmalate dehydratase small subunit: leuD.
3) (2R,3S)-3-Isopropylmalate => 4-Methyl-2-oxopentanoate. (2R,3S)-3-Isopropylmalate + NAD+ <=> (2S)-2-Isopropyl-3-oxosuccinate + NADH + H+ (R04426, EC 1.1.1.85). Catalysed by 3-isopropylmalate dehydrogenase: leuB (DSLASN_42160). Then: 4-Methyl-2-oxopentanoate + CO2 <=> (2S)-2-Isopropyl-3-oxosuccinate (R01652). Non-enzymatic.

## Reaction sequence 3 (genes listed for only part of it)
1) Pyruvate => (R)-2-Methylmalate. Reaction R07399. No gene is listed for this step.
2) (R)-2-Methylmalate => 2-Methylmaleate. (R)-2-Methylmalate <=> 2-Methylmaleate + H2O (R03896, EC 4.2.1.35). Catalysed by 3-isopropylmalate/(R)-2-methylmalate dehydratase large subunit: leuC; 3-isopropylmalate/(R)-2-methylmalate dehydratase small subunit: leuD.
3) 2-Methylmaleate => D-erythro-3-Methylmalate. 2-Methylmaleate + H2O <=> D-erythro-3-Methylmalate (R03898, EC 4.2.1.35). Catalysed by 3-isopropylmalate/(R)-2-methylmalate dehydratase large subunit: leuC; 3-isopropylmalate/(R)-2-methylmalate dehydratase small subunit: leuD.
4) D-erythro-3-Methylmalate => 2-Oxobutanoate. 2-Oxobutanoate + CO2 + NADH + H+ <=> D-erythro-3-Methylmalate + NAD+ (R00994, EC 1.1.1.85). Catalysed by 3-isopropylmalate dehydrogenase: leuB.

## Further reactions
L-Leucine <=> 4-Methyl-2-oxopentanoate. L-Leucine + 2-Oxoglutarate <=> 4-Methyl-2-oxopentanoate + L-Glutamate (R01090, EC 2.6.1.42). Catalysed by branched-chain amino acid aminotransferase: ilvE, ilvK, DSLASN_16230.

This pathway is Valine, leucine and isoleucine biosynthesis - Desulfoluna limicola.
KEGG pathway dek00290
Class: Metabolism > Amino acid metabolism

## Modules complete in this genome
Valine/isoleucine biosynthesis, pyruvate => valine / 2-oxobutanoate => isoleucine (M00019)
Leucine biosynthesis, 2-oxoisovalerate => 2-oxoisocaproate (M00432)
